Photobacterium_phosphoreum_S20_bc16_testmultiplegenomes (TheMEMOLab/SalmonMicrobialGenomeAtlas_SMGA): Glutathione metabolism
Organism: Photobacterium phosphoreum
7 reactions and 12 genes.

1. (5-Glutamyl)-peptide:amino-acid 5-glutamyltransferase (5GLUP5T1)
   L-3-Cyanoalanine + L-glutamate + proton <-> gamma-Glutamyl-beta-cyanoalanine + Water  (cytosol)
   Genes: Photobacterium_phosphoreum_S20_bc16__testmultiplegenomes.RAST.CDS.1685 or Photobacterium_phosphoreum_S20_bc16__testmultiplegenomes.RAST.CDS.1686

2. (5-Glutamyl)-peptide:amino-acid 5-glutamyltransferase (5GLUP5T2)
   L-3-Cyanoalanine + L-glutamate + 2 proton -> gamma-Glutamyl-3-aminopropiononitrile + Carbon dioxide + Water  (cytosol)
   Genes: Photobacterium_phosphoreum_S20_bc16__testmultiplegenomes.RAST.CDS.1685 or Photobacterium_phosphoreum_S20_bc16__testmultiplegenomes.RAST.CDS.1686

3. Alanyl Aminopeptidase (Cys-Gly) (AMPTASECG), EC 3.4.11.1, 3.4.11.2, 3.4.11.23
   L-cysteinylglycine + Water -> L-cysteine + Glycine  (cytosol)
   Genes: Photobacterium_phosphoreum_S20_bc16__testmultiplegenomes.RAST.CDS.2366 or Photobacterium_phosphoreum_S20_bc16__testmultiplegenomes.RAST.CDS.300 or (Photobacterium_phosphoreum_S20_bc16__testmultiplegenomes.RAST.CDS.3905 or Photobacterium_phosphoreum_S20_bc16__testmultiplegenomes.RAST.CDS.1409) or (Photobacterium_phosphoreum_S20_bc16__testmultiplegenomes.RAST.CDS.1168 or Photobacterium_phosphoreum_S20_bc16__testmultiplegenomes.RAST.CDS.1167)

4. Gamma-Glutamylcysteine Synthetase (GLUCYS), EC 6.3.2.2
   ATP + L-cysteine + L-glutamate -> ADP + gamma-L-Glutamyl-L-cysteine + proton + hydrogenphosphate  (cytosol)
   Genes: Photobacterium_phosphoreum_S20_bc16__testmultiplegenomes.RAST.CDS.2297

5. Glutathione Synthetase (GTHS), EC 6.3.2.3
   ATP + gamma-L-Glutamyl-L-cysteine + Glycine -> ADP + Reduced glutathione + proton + hydrogenphosphate  (cytosol)
   Genes: Photobacterium_phosphoreum_S20_bc16__testmultiplegenomes.RAST.CDS.2215 or Photobacterium_phosphoreum_S20_bc16__testmultiplegenomes.RAST.CDS.939

6. glutathione disulfide reductase (GTHRD)
   2 Reduced glutathione + Nicotinamide adenine dinucleotide phosphate <-> Oxidized glutathione + proton + Nicotinamide adenine dinucleotide phosphate - reduced  (cytosol)
   Genes: Photobacterium_phosphoreum_S20_bc16__testmultiplegenomes.RAST.CDS.1833

7. Gamma-glutamyltransferase (GGTA)
   L-cysteinylglycine + L-glutamate -> Reduced glutathione + Water  (cytosol)
   Genes: Photobacterium_phosphoreum_S20_bc16__testmultiplegenomes.RAST.CDS.1686 or Photobacterium_phosphoreum_S20_bc16__testmultiplegenomes.RAST.CDS.1685